# Biosynthesis of various siderophores - Pseudomonas bijieensis
KEGG pathway pbz00975
Organism: Pseudomonas bijieensis (Prokaryotes > Bacteria > other Gammaproteobacteria > Pseudomonas)
Derived from the reference map by orthology, which does not show that the pathway is active here.
Class: Metabolism > Biosynthesis of other secondary metabolites

## Reactions
- N6-Hydroxy-L-lysine => N6-Acetyl-N6-hydroxy-L-lysine. Acetyl-CoA + N6-Hydroxy-L-lysine <=> CoA + N6-Acetyl-N6-hydroxy-L-lysine (R03168, EC 2.3.1.102). Catalysed by acetyl CoA:N6-hydroxylysine acetyl transferase: GN234_09390.
- Links L-Aspartate 4-semialdehyde and L-2,4-Diaminobutanoate. L-Glutamate + L-Aspartate 4-semialdehyde <=> 2-Oxoglutarate + L-2,4-Diaminobutanoate (R06977, EC 2.6.1.76). Catalysed by diaminobutyrate-2-oxoglutarate transaminase: GN234_00925, GN234_09340.
